Lipoprotein biosynthesis (N-acyl transfer) in Phytopseudomonas argentinensis

Class: Protein modification. Proteins placed by automatic annotation (unreviewed entries).

Member: apolipoprotein N-acyltransferase (EC 2.3.1.269). Genes: lnt (SAMN05216602_0940, A0A1I3HIK6)
  N-terminal S-1,2-diacyl-sn-glyceryl-L-cysteinyl-[lipoprotein] + a glycerophospholipid = N-acyl-S-1,2-diacyl-sn-glyceryl-L-cysteinyl-[lipoprotein] + a 2-acyl-sn-glycero-3-phospholipid + H(+) [RHEA:48228]
